Epidermolysis Bullosa Simplex 5C with Pyloric Atresia
Mus musculus, Rat Genome Database disease ontology annotations

Identifier: DOID:9003881
Synonyms: EBS5C; EBS-PA; EBSPA; EBS with pyloric atresia; epidermolysis bullosa simplex with pyloric atresia
Parent terms: is a epidermolysis bullosa simplex
Evidence codes: ISO sequence orthology

Genes annotated directly (1):
- Plec (plectin): ISO from CTD; ISO from OMIM; ISO from ClinVar PMID:10652002
